S-methyl-5-thio-alpha-D-ribose 1-phosphate degradation I in Pylaiella littoralis
Subsystem of phaeogem Pylaiella littoralis, a genome-scale metabolic model of Pylaiella littoralis. It holds 4 reactions and 10 genes.

- S-methyl-5-thio-α-D-ribose 1-phosphate <-> S-methyl-5-thio-D-ribulose 1-phosphate in the cytosol. 5-Methylthio-5-deoxy-D-ribose-1-phosphate ketol-isomerase, encoded by (P_littoralis_Contig137_5_2) or (P_littoralis_Contig52_104_7).
- S-methyl-5-thio-D-ribulose 1-phosphate -> 5-(methylsulfanyl)-2,3-dioxopentyl 1-phosphate + H2O in the cytosol. S-Methyl-5-thio-D-ribulose-1-phosphate hydro-lyase, encoded by P_littoralis_Contig362_51_20.
- 1,2-dihydroxy-5-(methylsulfanyl)pent-1-en-3-one + dioxygen -> H+ + 4-(methylsulfanyl)-2-oxobutanoate + formate in the cytosol. 1,2-dihydroxy-5-(methylthio)pent-1-en-3-one:oxygen oxidoreductase, encoded by (P_littoralis_Contig362_51_20) or (P_littoralis_Contig679_11_1) or (P_littoralis_Contig196_6_3 and P_littoralis_Contig114_70_367).
- 2-oxoglutaramate + H2O -> 2-oxoglutarate + ammonium in the cytosol. 2-Oxoglutaramate amidohydrolase, encoded by (P_littoralis_Contig175_83_2) or (P_littoralis_Contig537_9_3) or (P_littoralis_Contig654_6_5) or (P_littoralis_Contig1029_25_1).